UMP biosynthesis via salvage pathway in Tautonia plasticadhaerens

Class: Pyrimidine metabolism. Proteins placed by automatic annotation (unreviewed entries).

Sub-pathway: UMP from uracil
Step 1 of 1: uracil phosphoribosyltransferase (EC 2.4.2.9). Genes: upp (ElP_51960, A0A518H8W1)
  UMP + diphosphate = 5-phospho-alpha-D-ribose 1-diphosphate + uracil [RHEA:13017]
